Organism: Populus trichocarpa
Source: MapMan bin assignment (PLAZA 5.0)

Genes assigned to this bin (1):
- LOC7497628

MapMan bin: Protein modification > phosphorylation > protein kinase (VPS15)
Identifier: 18.4.18
Parent bin: Protein modification > phosphorylation
